Organism: Methanospirillum stamsii. Proteins placed by automatic annotation (unreviewed entries).

Sub-pathway: 2-hydroxy-3-oxobutyl phosphate from D-ribulose 5-phosphate
Step 1 of 1: 3,4-dihydroxy-2-butanone-4-phosphate synthase (EC 4.1.99.12). Genes: ribB (DLD82_00250, A0A2V2NCG3)
  D-ribulose 5-phosphate = (2S)-2-hydroxy-3-oxobutyl phosphate + formate + H(+) [RHEA:18457]

Sub-pathway: riboflavin from 2-hydroxy-3-oxobutyl phosphate and 5-amino-6-(D-ribitylamino)uracil
Step 1 of 2: 6,7-dimethyl-8-ribityllumazine synthase (EC 2.5.1.78). Genes: ribH (DLD82_14285, A0A2V2N0A1)
  (2S)-2-hydroxy-3-oxobutyl phosphate + 5-amino-6-(D-ribitylamino)uracil = 6,7-dimethyl-8-(1-D-ribityl)lumazine + phosphate + 2 H2O + H(+) [RHEA:26152]
Step 2 of 2: riboflavin synthase (EC 2.5.1.9). Genes: DLD82_14290 (A0A2V2N4F2)
  2 6,7-dimethyl-8-(1-D-ribityl)lumazine + H(+) = 5-amino-6-(D-ribitylamino)uracil + riboflavin [RHEA:20772]

Not placed at a step:
Member: 2,5-diamino-6-(ribosylamino)-4(3H)-pyrimidinone 5'-phosphate reductase (EC 1.1.1.302). Genes: DLD82_04340 (A0A2V2NIC4)
  2,5-diamino-6-(1-D-ribitylamino)pyrimidin-4(3H)-one 5'-phosphate + NAD(+) = 2,5-diamino-6-(1-D-ribosylamino)pyrimidin-4(3H)-one 5'-phosphate + NADH + H(+) [RHEA:27274]
  2,5-diamino-6-(1-D-ribitylamino)pyrimidin-4(3H)-one 5'-phosphate + NADP(+) = 2,5-diamino-6-(1-D-ribosylamino)pyrimidin-4(3H)-one 5'-phosphate + NADPH + H(+) [RHEA:27278]
Other members. Genes: DLD82_07045 (A0A2V2NBI0)

Pathway: riboflavin biosynthesis (cofactor biosynthesis) in Methanospirillum stamsii.
